Organism: Homo sapiens
Category: Metabolic

Summary:
octa-2,5-dienedioylcarnitine is an acylcarnitine. The general role of acylcarnitines is to transport acyl-groups, organic acids and fatty acids, from the cytoplasm into the mitochondria so that they can be broken down to produce energy. As part of this process, octa-2,5-dienedioic acid is first transported into the cell via the long-chain fatty acid transport protein 1 (FATP1). Once inside the cell it undergoes a reaction to form an acyl-CoA derivative called octa-2,5-dienedioyl-CoA. This reaction is facilitated by the long-chain fatty-acid CoA ligase 1 protein, which adds a CoA moiety to appropriate acyl groups. Many acyl-CoA groups will then further react with other zwitterionic compounds such as carnitine (to form acylcarnitines) and amino acids (to form acyl amides). The carnitine needed to form acylcarnitines inside the cell is transported into the cell by the organic cation/carnitine transporter 2. In forming an acylcarnitine derivative, octa-2,5-dienedioyl-CoA reacts with L-carnitine to form octa-2,5-dienedioylcarnitine. This reaction is catalyzed by carnitine O-palmitoyltransferase. This enzyme resides in the mitochondrial outer membrane. While this reaction takes place, the octa-2,5-dienedioylcarnitine is moved into the mitochondrial intermembrane space. Following the reaction, the newly synthesized acylcarnitine is transported into the mitochondrial matrix by a mitochondrial carnitine/acylcarnitine carrier protein found in the mitochondrial inner membrane. Once in the matrix, octa-2,5-dienedioylcarnitine can react with the carnitine O-palmitoyltransferase 2 enzyme found in the mitochondrial inner membrane to once again form octa-2,5-dienedioyl-CoA and L-carnitine. octa-2,5-dienedioyl-CoA then enters into the mitochondrial beta-oxidation pathway to form aceytl-CoA. Acetyl-CoA can go on to enter the TCA cycle, or it can react with L-carnitine to form L-acetylcarnitine in a reaction catalyzed by Carnitine O-acetyltransferase. This reaction can occur in both directions, and L-acetylcarnitine and CoA can react to form acetyl-CoA and L-carnitine in certain circumstances. Finally, acetyl-CoA in the cytosol can be catalyzed by acetyl-CoA carboxylase 1 to form malonyl-CoA, which inhibits the action of carnitine O-palmitoyltransferase 1, thereby preventing octa-2,5-dienedioylcarnitine from forming and thereby preventing it from being transported into the mitochondria.

Proteins:
Carnitine O-palmitoyltransferase 1, liver isoform (CPT1A, P50416); Long-chain fatty acid transport protein 1 (SLC27A1, Q6PCB7); Mitochondrial carnitine/acylcarnitine carrier protein (SLC25A20, O43772); Long-chain-fatty-acid--CoA ligase 1 (ACSL1, P33121); Acetyl-CoA carboxylase 1 (ACACA, Q13085); Malonyl-CoA decarboxylase, mitochondrial (MLYCD, O95822); Carnitine O-palmitoyltransferase 2, mitochondrial (CPT2, P23786); Carnitine O-acetyltransferase (CRAT, P43155); Transporter

Genes in the diagram:
SLC22A5

Compounds and other labels in the diagram:
Acetyl-CoA; Adenosine monophosphate; Adenosine triphosphate; Biotin; Carbon dioxide; Coenzyme A; Fatty Acids; L-Acetylcarnitine; L-Carnitine; Magnesium; Malonyl-CoA; Manganese; Pyrophosphate

Reactions among these elements:
1. Malonyl-CoA => Acetyl-CoA + Carbon dioxide; catalyst: Malonyl-CoA decarboxylase, mitochondrial (MLYCD)
2. Acetyl-CoA + L-Carnitine <=> L-Acetylcarnitine + Coenzyme A; catalyst: Carnitine O-acetyltransferase (CRAT)
3. L-Acetylcarnitine + L-Carnitine => Acetyl-CoA + Coenzyme A; catalyst: Carnitine O-acetyltransferase (CRAT)
4. Acetyl-CoA => Malonyl-CoA; catalyst: Acetyl-CoA carboxylase 1 (ACACA)

Pathway: Acylcarnitine octa-2,5-dienedioylcarnitine (PW124858)